Cyanoamino acid metabolism in Anaeromassilibacillus sp. Marseille-P3876 (metagenomic species pangenome msp_0290)
Subsystem of Gut microbiome atlas model msp_0290, a genome-scale metabolic model of Anaeromassilibacillus sp. Marseille-P3876 (metagenomic species pangenome msp_0290). It holds 5 reactions.
The model file names no subsystems; reactions are grouped by the subsystem or pathway that their identifiers have in BiGG, VMH, KEGG or MetaCyc, so a group may be only a fragment of its pathway.

1. gamma-Amino-gamma-cyanobutanoate aminohydrolase, EC 3.5.5.1
   NH3 + L-Glutamate => 2 H2O + H+ + 4-Amino-4-cyanobutanoic acid  (cytosol)

2. amygdalin beta-glucosidase, EC 3.2.1.117
   H2O + (R)-Amygdalin => D-Glucose + (R)-Prunasin  (cytosol)

3. (R)-Prunasin beta-D-glucohydrolase, EC 3.2.1.118
   H2O + (R)-Prunasin => D-Glucose + Mandelonitrile  (cytosol)

4. alpha-Aminopropiononitrile aminohydrolase, EC 3.5.5.1
   NH3 + Alanine => 2 H2O + H+ + alpha-Aminopropiononitrile  (cytosol)

5. nitrilase, EC 3.5.5.1
   NH3 + L-Alanine => 2 H2O + H+ + alpha-Aminopropiononitrile  (cytosol)